Organism: Wenzhouxiangella marina. Proteins placed by automatic annotation (unreviewed entries).

Sub-pathway: S-adenosylmethioninamine from S-adenosyl-L-methionine
Step 1 of 1: adenosylmethionine decarboxylase (EC 4.1.1.50). Genes: speD (WM2015_539, A0A0K0XTH2)
  S-adenosyl-L-methionine + H(+) = S-adenosyl 3-(methylsulfanyl)propylamine + CO2 [RHEA:15981]

Pathway: S-adenosylmethioninamine biosynthesis (amine and polyamine biosynthesis) in Wenzhouxiangella marina.
